Glutathione biosynthesis in Galerina marginata CBS 339.88

Class: Sulfur metabolism. Proteins placed by automatic annotation (unreviewed entries).

Sub-pathway: glutathione from L-cysteine and L-glutamate
Step 1 of 2: glutamate--cysteine ligase (EC 6.3.2.2). Genes: GALMADRAFT_268698 (A0A067SYJ4)
  L-cysteine + L-glutamate + ATP = gamma-L-glutamyl-L-cysteine + ADP + phosphate + H(+) [RHEA:13285]
Step 2 of 2: glutathione synthase (EC 6.3.2.3). Genes: GALMADRAFT_220520 (A0A067TH53)
  gamma-L-glutamyl-L-cysteine + glycine + ATP = glutathione + ADP + phosphate + H(+) [RHEA:13557]
